# Biotin metabolism - Natrinema zhouii
KEGG pathway nay00780
Organism: Natrinema zhouii (Prokaryotes > Archaea > Methanobacteriota > Natrinema)
Derived from the reference map by orthology, which does not show that the pathway is active here.
Class: Metabolism > Metabolism of cofactors and vitamins

Biotin biosynthesis, BioU pathway, pimeloyl-ACP/CoA => biotin (module M00950, complete in this genome)
1) Pimeloyl-[acyl-carrier protein] => 8-Amino-7-oxononanoate. Pimeloyl-[acyl-carrier protein] + L-Alanine <=> 8-Amino-7-oxononanoate + Acyl-carrier protein + CO2 (R10124, EC 2.3.1.47). Catalysed by 8-amino-7-oxononanoate synthase: HYG81_00660.
2) New starting compound: Pimeloyl-CoA => 8-Amino-7-oxononanoate. Pimeloyl-CoA + L-Alanine <=> 8-Amino-7-oxononanoate + CoA + CO2 (R03210, EC 2.3.1.47). Catalysed by 8-amino-7-oxononanoate synthase: HYG81_00660.
3) 8-Amino-7-oxononanoate => 8-Amino-7-(carboxyamino)nonanoate. 8-Amino-7-oxononanoate + Protein lysine + CO2 <=> 8-Amino-7-(carboxyamino)nonanoate + [Protein]-(S)-2-amino-6-oxohexanoate (R12935, EC 2.6.1.121). Catalysed by 8-amino-7-oxononanoate carboxylating dehydrogenase: HYG81_00655.
4) 8-Amino-7-(carboxyamino)nonanoate => Dethiobiotin. 8-Amino-7-(carboxyamino)nonanoate + ATP <=> Dethiobiotin + ADP + Orthophosphate (R12934, EC 6.3.3.3). Catalysed by dethiobiotin synthetase: bioD (HYG81_00665).
5) Dethiobiotin => Biotin. Dethiobiotin + Sulfur donor + 2 S-Adenosyl-L-methionine + 2 e- + 2 H+ <=> Biotin + 2 L-Methionine + 2 5'-Deoxyadenosine (R01078, EC 2.8.1.6). Catalysed by biotin synthase: bioB (HYG81_00650).

Further reactions
3-Ketoglutaryl-[acp] methyl ester => 3-Hydroxyglutaryl-[acp] methyl ester. 3-Ketoglutaryl-[acp] methyl ester + NADPH + H+ <=> 3-Hydroxyglutaryl-[acp] methyl ester + NADP+ (R10116, EC 1.1.1.100). Catalysed by 3-oxoacyl-[acyl-carrier protein] reductase: HYG81_15685, HYG81_21670, HYG81_04275, HYG81_07420, HYG81_08730, HYG81_23385, HYG81_23545, HYG81_22310.
3-Ketopimeloyl-[acp] methyl ester => 3-Hydroxypimeloyl-[acp] methyl ester. 3-Ketopimeloyl-[acp] methyl ester + NADPH + H+ <=> 3-Hydroxypimeloyl-[acp] methyl ester + NADP+ (R10120, EC 1.1.1.100). Catalysed by 3-oxoacyl-[acyl-carrier protein] reductase: HYG81_15685, HYG81_21670, HYG81_04275, HYG81_07420, HYG81_08730, HYG81_23385, HYG81_23545, HYG81_22310.
7,8-Diaminononanoate => Dethiobiotin. ATP + 7,8-Diaminononanoate + CO2 <=> ADP + Orthophosphate + Dethiobiotin (R03182, EC 6.3.3.3). Catalysed by dethiobiotin synthetase: bioD.
Biotin => Biotinyl-5'-AMP. ATP + Biotin <=> Diphosphate + Biotinyl-5'-AMP (R01074, EC 6.3.4.15). Catalysed by BirA family transcriptional regulator, biotin operon repressor / biotin---[acetyl-CoA-carboxylase] ligase: HYG81_06045.
Biotinyl-5'-AMP => Holo-[carboxylase]. Biotinyl-5'-AMP + Apo-[carboxylase] <=> AMP + Holo-[carboxylase] (R05145, EC 6.3.4.15). Catalysed by BirA family transcriptional regulator, biotin operon repressor / biotin---[acetyl-CoA-carboxylase] ligase: HYG81_06045.

Modules complete in this genome
Biotin biosynthesis, BioU pathway, pimeloyl-ACP/CoA => biotin (M00950)
